# Escherichia coli RHB05-C22

Carbohydrate-active enzymes of this genome, by CAZy family (locus or protein name [GenBank protein]).
Taxonomy ID: 562
Lineage: cellular organisms; Bacteria; Pseudomonadati; Pseudomonadota; Gammaproteobacteria; Enterobacterales; Enterobacteriaceae; Escherichia
Glycoside Hydrolases (GH) in 13 proteins; GlycosylTransferases (GT) in 4 proteins

GH2 (2): HVV88_21295 (UidA) [QLM50145.1]; HVV88_03200 (EbgA) [QLM46710.1]
GH24 (3): HVV88_13240 [QLM48518.1]; HVV88_23755 [QLM50632.1]; HVV88_20955 [QLM50084.1]
GH31 (2): HVV88_19940 (YihQ) [QLM49742.1]; HVV88_00310 (YicI) [QLM46162.1]
GH38 (1): HVV88_13965 (MngB) [QLM48647.1]
GH63 (1): HVV88_03180 (YgjK) [QLM46706.1]
GH127 (1): HVV88_00700 [QLM46237.1]
GH186 (2): HVV88_12165 (MdoG) [QLM50003.1]; HVV88_10655 (OpgD) [QLM48044.1]
GHnc (1): HVV88_11930 (YceG) [QLM48272.1]
GT119 (2): HVV88_14420 (MrdB) [QLM48726.1]; HVV88_16965 (FtsW) [QLM49198.1]
GT120 (1): HVV88_20375 (WzyE) [QLM49816.1]
GT121 (1): HVV88_00475 [QLM46194.1]